D-glycero-D-manno-heptose 7-phosphate biosynthesis in Acetomicrobium hydrogeniformans ATCC BAA-1850

Class: Carbohydrate biosynthesis. Proteins placed by automatic annotation (unreviewed entries).

Sub-pathway: D-glycero-alpha-D-manno-heptose 7-phosphate and D-glycero-beta-D-manno-heptose 7-phosphate from sedoheptulose 7-phosphate
Step 1 of 1: D-sedoheptulose-7-phosphate isomerase (EC 5.3.1.28). Genes: gmhA (HMPREF1705_03864, A0A0T5XAA4)
  2 D-sedoheptulose 7-phosphate = D-glycero-alpha-D-manno-heptose 7-phosphate + D-glycero-beta-D-manno-heptose 7-phosphate [RHEA:27489]
